mannitol biosynthesis

Organism: Capsicum annuum
Source: CannuumCyc enzyme list, placed on PMN pathways by enzyme name (computationally predicted pathway/genome database)

Reactions in order:
1. β-D-fructofuranose 6-phosphate <=> D-mannopyranose 6-phosphate (EC 5.3.1.8; MANNPISOM-RXN)
   enzyme: mannose-6-phosphate isomerase, encoded by CA02g05570, CA02g23480, CA04g06320
2. D-mannopyranose 6-phosphate + NADPH + H+ => NADP+ + D-mannitol 1-phosphate (EC 1.1.1.224; MANNOSE-6-PHOSPHATE-6-REDUCTASE-RXN)
   enzyme: mannose 6-phosphate reductase, encoded by CA00g32320
3. H2O + D-mannitol 1-phosphate => phosphate + D-mannitol (EC 3.1.3.22; MANNITOL-1-PHOSPHATASE-RXN)
   enzyme: mannitol-1-phosphatase, encoded by CA03g25250

Genes (5): CA02g05570, CA02g23480, CA04g06320, CA00g32320, CA03g25250

Identifier: PWY-3881
Pathway class: Alditol Biosynthesis
Evidence in the reference record: computational

Summary (from the reference record of this pathway):
Mannitol, a six carbon polyol, is the most widely distributed sugar alcohol in nature and has been reported in more than 100 species of vascular plants. Mannitol is known as a 'compatible solute' because its accumulation does not interfere with normal metabolism. High compatible solute concentrations prevent loss of water or balance salt accumulation; however protection may also occur at concentrations too low for significant osmotic effects. It has been suggested that sugar alcohols, because of their water-like hydroxyl groups, may mimic the structure of water and maintain an artificial sphere of hydration around macromolecules. They have also been postulated as scavengers of activated oxygen species preventing peroxidation of lipids and resulting cell damage. In plants, mannitol comprises a significant portion of the soluble carbohydrates in many species. Mannitol synthesis occurs simultaneously with either sucrose synthesis or with raffinose saccharide synthesis. To date no plants have been found that only produce mannitol. Mannitol is a major photosynthetic product and form of transportable carbohydrate comprising 10 to 60% of the soluble carbohydrates. Additionally, mannitol-producing plants exhibit a high degree of salt tolerance. In higher plants, mannitol biosynthesis occurs via the isomerization of fructose-6-phosphate to mannose-6-phosphate which is in turn converted to mannitol-1-phosphate by the NADPH-dependent mannose-6-phosphate reductase, M6PR. The final step of conversion of mannitol-1-phosphate to mannitol is irreversible. Interestingly, transgenic Arabidopsis plants overexpressing Apium graveolens M6PR were shown to produce mannitol but also a mannitol-derivative: 1-O-β-D-glucopyranosyl-D-mannitol (GPM), one of two constituents of the industrial sweetener isomalt. Incidentally, these transgenic plants were also shown to have increased salt-tolerance without any observed phenotypical defects.
